One subsystem of EMBL GEMs Plesiocystis pacifica SIR 1, a genome-scale metabolic model of Plesiocystis pacifica SIR 1: 68 reactions and 59 genes.
The model file names no subsystems; reactions are grouped by the subsystem or pathway that their identifiers have in BiGG, VMH, KEGG or MetaCyc, so a group may be only a fragment of its pathway.

1. S-Propane-1,2-diol facilitated transport
   (S)-Propane-1,2-diol [extracellular space] <-> (S)-Propane-1,2-diol [cytosol]

2. Lacaldehyde reductase (S-propane-1,2-diol forming), EC 1.1.1.77
   H+ + L-Lactaldehyde + NADH <-> (S)-Propane-1,2-diol + NAD+  (cytosol)
   Genes: WP_006970708.1

3. 2-dehydro-D-gluconate reductase (NADH)
   H+ + NADH + 2-Dehydro-D-gluconate -> D-Gluconate + NAD+  (cytosol)
   Genes: WP_006975746.1

4. 5-dehydro-D-gluconate reductase, EC 1.1.1.69
   5-Dehydro-D-gluconate + H+ + NADPH <-> D-Gluconate + NADP+  (cytosol)
   Genes: WP_086000906.1

5. Gluconokinase, EC 2.7.1.12
   ATP + D-Gluconate -> 6-Phospho-D-gluconate + ADP + H+  (cytosol)
   Genes: WP_006975959.1

6. 2-dehydro-D-gluconate reductase (NADPH), EC 1.1.1.215
   H+ + NADPH + 2-Dehydro-D-gluconate -> D-Gluconate + NADP+  (cytosol)
   Genes: WP_006975746.1

7. N-acetylmuramate 6-phosphate hydrolase, EC 4.2.1.126
   N-acetylmuramate 6-phosphate + H2O -> N-Acetyl-D-glucosamine 6-phosphate + D-Lactate  (cytosol)

8. N-acetylglucosamine-6-phosphate deacetylase, EC 3.5.1.25
   N-Acetyl-D-glucosamine 6-phosphate + H2O -> Acetate + D-Glucosamine 6-phosphate  (cytosol)
   Genes: WP_006976214.1 or WP_086001661.1

9. N-acetylmannosamine 6-phosphate epimerase, EC 5.1.3.9
   N-Acetyl-D-mannosamine 6-phosphate <-> N-Acetyl-D-glucosamine 6-phosphate  (cytosol)

10. Alcohol dehydrogenase (glycerol), EC 1.1.1.72
   D-Glyceraldehyde + H+ + NADH <-> Glycerol + NAD+  (cytosol)
   Genes: WP_006970708.1 or WP_006972070.1

11. Glycerol kinase, EC 2.7.1.30
   ATP + Glycerol -> ADP + Glycerol 3-phosphate + H+  (cytosol)
   Genes: WP_006972238.1

12. Glycerol-3-phosphate dehydrogenase (NADP), EC 1.1.1.94
   Glycerol 3-phosphate + NADP+ <-> Dihydroxyacetone phosphate + H+ + NADPH  (cytosol)
   Genes: WP_086001767.1

13. Tagatose-bisphosphate aldolase, EC 4.1.2.40
   D-Tagatose 1,6-biphosphate <-> Dihydroxyacetone phosphate + Glyceraldehyde 3-phosphate  (cytosol)

14. Alcohol dehydrogenase (butanol), EC 1.1.1, 1.1.1.-
   NAD+ + Butanol <-> Butanal + H+ + NADH  (cytosol)
   Genes: WP_006970708.1

15. Aldehyde dehydrogenase (butanal, NAD)
   Butanal + H2O + NAD+ -> Butyrate (n-C4:0) + 2 H+ + NADH  (cytosol)
   Genes: WP_006977074.1

16. Aldehyde dehydrogenase (phenylacetaldehyde, NAD), EC 1.2.1.5
   H2O + NAD+ + Phenylacetaldehyde <-> 2 H+ + NADH + Phenylacetic acid  (cytosol)
   Genes: WP_045115448.1

17. Phenylacetate-CoA ligase, EC 6.2.1.30
   ATP + CoA + Phenylacetic acid -> AMP + Phenylacetyl-CoA + Diphosphate  (cytosol)
   Genes: WP_006974748.1

18. Ring 1,2-phenylacetyl-CoA epoxidase (NADPH)
   H+ + NADPH + O2 + Phenylacetyl-CoA -> H2O + NADP+ + Ring 1,2-epoxyphenylacetyl-CoA  (cytosol)

19. Ring 1,2-epoxyphenylacetyl-CoA isomerase (oxepin-CoA forming)
   Ring 1,2-epoxyphenylacetyl-CoA <-> 2-oxepin-2(3H)-ylideneacetyl-CoA  (cytosol)
   Genes: WP_006969322.1

20. Oxepin-CoA hydrolase/ 3-oxo-5,6-dehydrosuberyl-CoA semialdehyde dehydrogenase (NADP+)
   2-oxepin-2(3H)-ylideneacetyl-CoA + 2 H2O + NADP+ -> 3-oxo-5,6-dehydrosuberyl-CoA + 2 H+ + NADPH  (cytosol)
   Genes: WP_086001515.1

21. 3-oxo-5,6-dehydrosuberyl-CoA thiolase, EC 2.3.1.223
   3-oxo-5,6-dehydrosuberyl-CoA + CoA -> 2,3-dehydroadipyl-CoA + Acetyl-CoA  (cytosol)
   Genes: WP_006969322.1 and WP_006970853.1

22. 2,3-dehydroadipyl-CoA hydratase, EC 4.2.1.17
   2,3-dehydroadipyl-CoA + H2O <-> (3S)-3-Hydroxyadipyl-CoA  (cytosol)
   Genes: WP_006969322.1

23. 3-hydroxyadipyl-CoA dehydrogenase (NAD+), EC 1.1.1.35
   (3S)-3-Hydroxyadipyl-CoA + NAD+ <-> H+ + NADH + 3-Oxoadipyl-CoA  (cytosol)

24. Aldehyde dehydrogenase (propanal, NADP)
   H2O + NADP+ + Propanal -> 2 H+ + NADPH + Propionate (n-C3:0)  (cytosol)
   Genes: WP_006973652.1

25. Acetate-CoA ligase (ADP-forming), EC 6.2.1.13
   ATP + CoA + Propionate (n-C3:0) -> ADP + Phosphate + Propanoyl-CoA  (cytosol)
   Genes: WP_006970593.1

26. Pyruvate synthase
   2-Oxobutanoate + CoA + Ferredoxin (oxidized form 4:2) <-> CO2 + H+ + Propanoyl-CoA + Ferredoxin (reduced form 4:2)  (cytosol)

27. 4-methyl-2-oxopentaoate dehydrogenase (ferredoxin)
   4-Methyl-2-oxopentanoate + CoA + Ferredoxin (oxidized form 4:2) <-> CO2 + H+ + Isovaleryl-CoA + Ferredoxin (reduced form 4:2)  (cytosol)

28. Phosphate acetyltransferase, EC 2.3.1.8
   Phosphate + Propanoyl-CoA -> CoA + Propanoyl phosphate  (cytosol)

29. Propionate kinase, EC 2.7.2.15
   ADP + Propanoyl phosphate <-> ATP + Propionate (n-C3:0)  (cytosol)
   Genes: WP_006975426.1

30. Allantoate amidohydrolase, EC 3.5.3.9
   Allantoate + 2 H+ + 2 H2O -> CO2 + 2 Ammonium + (-)-Ureidoglycolate  (cytosol)
   Genes: WP_086001484.1

31. N-acetyl-D-mannosamine kinase, EC 2.7.1.60
   N-Acetyl-D-mannosamine + ATP -> N-Acetyl-D-mannosamine 6-phosphate + ADP + H+  (cytosol)
   Genes: WP_006971492.1

32. L-fucose isomerase, EC 5.3.1.3
   D Arabinose <-> D-Ribulose  (cytosol)
   Genes: WP_006973312.1

33. 3,5-cyclic-nucleotide phosphodiesterase
   H2O + Cyclic diguanosine monophosphate -> H+ + 5-Phosphoguanylyl(3->5)guanosine  (cytosol)
   Genes: WP_006969888.1 or WP_006971785.1 or WP_006971805.1 or WP_006972628.1 or WP_006973125.1 or WP_086001286.1

34. 2,4-dihydroxyhept-2-ene-1,7-dioic acid aldolase, EC 4.1.2.52
   2,4-Dihydroxyhept-2-enedioate -> Pyruvate + Succinic semialdehyde  (cytosol)

35. Deoxyribokinase, EC 2.7.1.15
   ATP + Deoxyribose -> 2-Deoxy-D-ribose 5-phosphate + ADP + H+  (cytosol)

36. Deoxyribose-phosphate aldolase, EC 4.1.2.4
   2-Deoxy-D-ribose 5-phosphate -> Acetaldehyde + Glyceraldehyde 3-phosphate  (cytosol)
   Genes: WP_045117710.1

37. Aldehyde dehydrogenase (acetaldehyde, NAD), EC 1.2.1.5
   Acetaldehyde + H2O + NAD+ -> Acetate + 2 H+ + NADH  (cytosol)
   Genes: WP_006972280.1 or WP_006973652.1 or WP_006976917.1 or WP_006977074.1 or WP_006977212.1 or WP_045115448.1

38. Aldehyde dehydrogenase (acetaldehyde, NADP), EC 1.2.1.5
   Acetaldehyde + H2O + NADP+ -> Acetate + 2 H+ + NADPH  (cytosol)
   Genes: WP_006973652.1

39. Phosphopentomutase 2 (deoxyribose), EC 5.4.2.7
   2-Deoxy-D-ribose 1-phosphate <-> 2-Deoxy-D-ribose 5-phosphate  (cytosol)

40. D(-)-tartrate dehydratase, EC 4.2.1.81
   D-tartrate -> H2O + Oxaloacetate  (cytosol)
   Genes: WP_045116492.1

41. Formyl-CoA Transferase, EC 2.8.3.16
   Formyl-CoA + Oxalate <-> Formate + Oxalyl-CoA  (cytosol)
   Genes: WP_006975830.1

42. Hexokinase (D-fructose:ATP), EC 2.7.1.4
   ATP + D-Fructose -> ADP + D-Fructose 6-phosphate + H+  (cytosol)
   Genes: WP_006969051.1 or WP_006976647.1

43. Hydroxypyruvate isomerase, EC 5.3.1.22
   Hydroxypyruvate <-> 2-Hydroxy-3-oxopropanoate  (cytosol)

44. Tartronate semialdehyde reductase, EC 1.1.1.60
   2-Hydroxy-3-oxopropanoate + H+ + NADH <-> (R)-Glycerate + NAD+  (cytosol)
   Genes: WP_006970098.1 or WP_006970562.1

45. Hydroxypyruvate reductase (NADH), EC 1.1.1.81
   H+ + Hydroxypyruvate + NADH -> (R)-Glycerate + NAD+  (cytosol)
   Genes: WP_006969816.1 or WP_006972784.1 or WP_006975746.1 or WP_045115937.1

46. Hydroxypyruvate reductase (NADPH), EC 1.1.1.81
   H+ + Hydroxypyruvate + NADPH -> (R)-Glycerate + NADP+  (cytosol)
   Genes: WP_006972784.1 or WP_006975746.1

47. Lactaldehyde dehydrogenase, EC 1.2.1.22
   H2O + L-Lactaldehyde + NAD+ -> 2 H+ + L-Lactate + NADH  (cytosol)
   Genes: WP_006972070.1 or WP_006973652.1 or WP_006977074.1

48. Malate decarboxylating oxidoreductase (decarboxylating), EC 1.1.1.83
   D-Malate + NAD+ -> CO2 + NADH + Pyruvate  (cytosol)
   Genes: WP_045115867.1

49. 2-methylcitrate dehydratase, EC 4.2.1.79
   2-Methylcitrate -> Cis-2-Methylaconitate + H2O  (cytosol)

50. 2-methylisocitrate dehydratase, EC 4.2.1.99
   Cis-2-Methylaconitate + H2O <-> Methylisocitrate  (cytosol)
   Genes: WP_006970731.1

51. Methylmalonyl-CoA mutase, EC 5.4.99.2
   Succinyl-CoA -> (R)-Methylmalonyl-CoA  (cytosol)
   Genes: WP_006970569.1 and WP_086001136.1

52. Methylmalonyl-CoA epimerase, EC 5.1.99.1
   (R)-Methylmalonyl-CoA <-> (S)-Methylmalonyl-CoA  (cytosol)

53. 2-Oxobutanoate formate lyase, EC 2.3.1.54
   2-Oxobutanoate + CoA -> Formate + Propanoyl-CoA  (cytosol)
   Genes: WP_053335398.1 and WP_086001527.1

54. Phosphofructokinase, EC 2.7.1.56
   ATP + D-Tagatose 6-phosphate -> ADP + H+ + D-Tagatose 1,6-biphosphate  (cytosol)
   Genes: WP_006976263.1 or WP_086002036.1 or WP_086002037.1

55. Phosphoglycolate phosphatase, EC 3.1.3.18
   2-Phosphoglycolate + H2O -> Glycolate + Phosphate  (cytosol)
   Genes: WP_006973170.1 or WP_006976675.1

56. Phosphomannomutase, EC 5.4.2.8
   D-Mannose 1-phosphate <-> D-Mannose 6-phosphate  (cytosol)
   Genes: WP_053335445.1 or WP_086001413.1

57. Taurine dioxygenase, EC 1.14.11.17
   2-Oxoglutarate + O2 + Taurine -> Aminoacetaldehyde + CO2 + H+ + Sulfite + Succinate  (cytosol)
   Genes: WP_006971861.1

58. UDPglucose 4-epimerase, EC 5.1.3.2
   UDPglucose <-> UDPgalactose  (cytosol)
   Genes: WP_006971126.1 or WP_006973465.1 or WP_086001921.1

59. Amylomaltase (maltotriose), EC 2.4.1.25
   Maltose + Maltotriose -> D-Glucose + Maltotetraose  (cytosol)
   Genes: WP_006976216.1

60. Amylomaltase (maltotetraose), EC 2.4.1.25
   Maltose + Maltotetraose -> D-Glucose + Maltopentaose  (cytosol)
   Genes: WP_006976216.1

61. Amylomaltase (maltopentaose), EC 2.4.1.25
   Maltose + Maltopentaose -> D-Glucose + Maltohexaose  (cytosol)
   Genes: WP_006976216.1

62. Amylomaltase (maltohexaose), EC 2.4.1.25
   Maltose + Maltohexaose -> D-Glucose + Maltoheptaose  (cytosol)
   Genes: WP_006976216.1

63. Maltodextrin glucosidase (maltoheptaose), EC 3.2.1.20
   H2O + Maltoheptaose -> D-Glucose + Maltohexaose  (cytosol)
   Genes: WP_006975107.1

64. Maltodextrin glucosidase (maltohexaose), EC 3.2.1.20
   H2O + Maltohexaose -> D-Glucose + Maltopentaose  (cytosol)
   Genes: WP_006975107.1

65. Maltodextrin glucosidase (maltopentaose), EC 3.2.1.74
   H2O + Maltopentaose -> D-Glucose + Maltotetraose  (cytosol)
   Genes: WP_006975107.1

66. Maltodextrin glucosidase (maltotetraose)
   H2O + Maltotetraose -> D-Glucose + Maltotriose  (cytosol)
   Genes: WP_006975107.1

67. Maltodextrin glucosidase (maltotriose), EC 3.2.1.20
   H2O + Maltotriose -> D-Glucose + Maltose  (cytosol)
   Genes: WP_006975107.1

68. Maltodextrin phosphorylase (maltoheptaose), EC 2.4.1.1
   Maltoheptaose + Phosphate <-> D-Glucose 1-phosphate + Maltohexaose  (cytosol)

Subsystem: Alternate Carbon Metabolism